Cobalamine/B12 biosynthesis in Parasphingopyxis algicola JCM 31719

Genome GCF_013378075.1 (Alphaproteobacteria); 5 of 24 orthologous groups present.

- CysG, Uroporphyrinogen-III C-methyltransferase (COG0007; EC 2.1.1.107): HFP57_RS01690 (WP_176868142.1, 265 aa)
- CobN, Cobalamin biosynthesis protein CobN, Mg-chelatase (COG1429; EC 6.6.1.2): HFP57_RS06850 (WP_176869086.1, 1200 aa)
- CobT2, Cobalamin biosynthesis cobaltochelatase CobT subunit (COG4547; EC 6.6.1.2): HFP57_RS10020 (WP_176869637.1, 609 aa)
- PduO, Cob(II)alamin adenosyltransferase (COG2096; EC 2.5.1.17): HFP57_RS11260 (WP_176869852.1, 189 aa)
- CobY, GTP:adenosylcobinamide-phosphate guanylyltransferase (COG2266; EC 2.7.7.62): HFP57_RS08310 (WP_176869342.1, 266 aa), HFP57_RS08315 (WP_218135098.1, 264 aa)
Not found in this genome: CobF (COG2243), CobJ (COG1010), CobM (COG2875), CobK (COG2099), CobL (COG2241), CobL (COG2242), CobH (COG2082), CobB (COG1797), BtuR (COG2109), CobQ (COG1492), CbiB (COG1270), CobU (COG2087), CobS (COG0368), CbiK (COG4822), SirB (COG2138), CbiG (COG2073), CbiD (COG1903), CobT (COG2038), CbiZ (COG1865)
